A KEGG organism pathway
Organism: Pseudomonas antarctica (Prokaryotes > Bacteria > other Gammaproteobacteria > Pseudomonas)
The steps and any description are KEGG's general ones. This genome's genes are matched to them by orthology.

## Reactions
* UDP-glucose => UDP-glucuronate. UDP-glucose + H2O + 2 NAD+ <=> UDP-glucuronate + 2 NADH + 2 H+ (R00286, EC 1.1.1.22). Catalysed by UDPglucose 6-dehydrogenase: A7J50_2969.
* L-Xylulose 5-phosphate => L-Ribulose 5-phosphate. L-Ribulose 5-phosphate <=> L-Xylulose 5-phosphate (R03244, EC 5.1.3.22). Catalysed by L-ribulose-5-phosphate 3-epimerase: A7J50_2293.
* L-Galactose => L-Galactono-1,4-lactone. L-Galactose + NAD+ <=> L-Galactono-1,4-lactone + NADH + H+ (R07675, EC 1.1.1.122). Catalysed by D-threo-aldose 1-dehydrogenase: A7J50_2453.
* D-Glucuronolactone <=> D-Glucarate. D-Glucuronolactone + NAD+ + 2 H2O <=> D-Glucarate + NADH + H+ (R02957, EC 1.2.1.3). Catalysed by aldehyde dehydrogenase (NAD+): A7J50_2074.
* D-Glucarate <=> 5-Dehydro-4-deoxy-D-glucarate. D-Glucarate <=> 5-Dehydro-4-deoxy-D-glucarate + H2O (R02752, EC 4.2.1.40). Catalysed by glucarate dehydratase: A7J50_3922.
* 5-Dehydro-4-deoxy-D-glucarate <=> 2,5-Dioxopentanoate. 5-Dehydro-4-deoxy-D-glucarate <=> 2,5-Dioxopentanoate + H2O + CO2 (R02279, EC 4.2.1.41). Catalysed by 5-dehydro-4-deoxyglucarate dehydratase: A7J50_0856.
* 2,5-Dioxopentanoate <=> 2-Oxoglutarate. 2,5-Dioxopentanoate + NADP+ + H2O <=> 2-Oxoglutarate + NADPH + H+ (R00264, EC 1.2.1.26, 1.2.1.3). Catalysed by aldehyde dehydrogenase (NAD+): A7J50_2074; 2,5-dioxopentanoate dehydrogenase: A7J50_3073, A7J50_3354.
* D-Glucarate <=> 2-Dehydro-3-deoxy-D-glucarate. D-Glucarate <=> 2-Dehydro-3-deoxy-D-glucarate + H2O (R08056, EC 4.2.1.40). Catalysed by glucarate dehydratase: A7J50_3922.
* D-Galacturonate => D-Galactaro-1,5-lactone. D-Galacturonate + NAD+ <=> D-Galactaro-1,5-lactone + NADH + H+ (R10841, EC 1.1.1.203). Catalysed by uronate dehydrogenase: A7J50_3606.
* L-Arabinonate <=> 2-Dehydro-3-deoxy-L-arabinonate. L-Arabinonate <=> 2-Dehydro-3-deoxy-L-arabinonate + H2O (R02522, EC 4.2.1.25). Catalysed by L-arabonate dehydrase: A7J50_3357.
* D-Galactarate <=> 5-Dehydro-4-deoxy-D-glucarate. D-Galactarate <=> 5-Dehydro-4-deoxy-D-glucarate + H2O (R05608, EC 4.2.1.42). Catalysed by galactarate dehydratase: A7J50_0859.

The pathway described above: Ascorbate and aldarate metabolism - Pseudomonas antarctica
KEGG pathway panr00053
Class: Metabolism > Carbohydrate metabolism
